Organism: Clavibacter zhangzhiyongii. Proteins placed by automatic annotation (unreviewed entries).

Other members. Genes: crtI (H9X71_14295, A0A7L7Z206)

Pathway: phytoene biosynthesis (carotenoid biosynthesis) in Clavibacter zhangzhiyongii.
